Organism: Vanilla planifolia
Source: MapMan bin assignment (PLAZA 5.0)

Genes assigned to this bin (2):
- HPP92_021030
- HPP92_027438

MapMan bin: Cell cycle organisation > germline development > male germ cell division > transcription factor (DUO1)
Identifier: 13.7.1.1
Parent bin: Cell cycle organisation > germline development > male germ cell division
